EMBL GEMs Pedobacter ruber DSM 24536: Butanoate metabolism
Organism: Pedobacter ruber DSM 24536
3 reactions and 4 genes.
The model file names no subsystems; reactions are grouped by the subsystem or pathway that their identifiers have in BiGG, VMH, KEGG or MetaCyc, so a group may be only a fragment of its pathway.

1. Acetoin dehydrogenase, EC 1.1.1.303
   NAD+ + R Acetoin => H+ + NADH + Diacetyl  (cytosol)
   Genes: WP_090697497.1

2. Acetoin dehydrogenase
   NADP+ + R Acetoin => H+ + NADPH + Diacetyl  (cytosol)
   Genes: WP_090697497.1

3. HCO3 equilibration reaction, EC 4.2.1.1
   CO2 + H2O <=> H+ + Bicarbonate  (cytosol)
   Genes: WP_090702382.1 or WP_090706466.1 or WP_090706538.1 (can also be spontaneous)